Biotin biosynthesis in Aurantiacibacter luteus

Class: Cofactor biosynthesis. Proteins placed by automatic annotation (unreviewed entries).

Sub-pathway: 7,8-diaminononanoate from 8-amino-7-oxononanoate (SAM route)
Step 1 of 1: adenosylmethionine--8-amino-7-oxononanoate transaminase (EC 2.6.1.62). Genes: bioA (AAW00_00170, A0A0G9MWJ3)
  (8S)-8-amino-7-oxononanoate + S-adenosyl-L-methionine = S-adenosyl-4-methylsulfanyl-2-oxobutanoate + (7R,8S)-7,8-diammoniononanoate [RHEA:16861]

Sub-pathway: biotin from 7,8-diaminononanoate
Step 1 of 2: dethiobiotin synthase (EC 6.3.3.3). Genes: bioD (AAW00_00165, A0A0G9N095)
  (7R,8S)-7,8-diammoniononanoate + CO2 + ATP = (4R,5S)-dethiobiotin + ADP + phosphate + 3 H(+) [RHEA:15805]
  (7R,8S)-8-amino-7-(carboxyamino)nonanoate + ATP = (4R,5S)-dethiobiotin + ADP + phosphate + H(+) [RHEA:63684]
Step 2 of 2: biotin synthase (EC 2.8.1.6). Genes: bioB (AAW00_00155, A0A0G9MW14)
  (4R,5S)-dethiobiotin + (sulfur carrier)-SH + 2 reduced [2Fe-2S]-[ferredoxin] + 2 S-adenosyl-L-methionine = (sulfur carrier)-H + biotin + 2 5'-deoxyadenosine + 2 L-methionine + 2 oxidized [2Fe-2S]-[ferredoxin] [RHEA:22060]
